Glyoxylate and dicarboxylate metabolism - Syngnathus scovelli (Gulf pipefish)
KEGG pathway sscv00630
Organism: Syngnathus scovelli (Gulf pipefish) (Eukaryotes > Animals > Fishes > other Teleostei)
Projected from a reference pathway through KEGG orthologs, so not all of it need apply to this organism.
Class: Metabolism > Carbohydrate metabolism

## Propanoyl-CoA metabolism, propanoyl-CoA => succinyl-CoA (module M00741, complete in this genome)
Step 1: Propanoyl-CoA => (S)-Methylmalonyl-CoA. ATP + Propanoyl-CoA + HCO3- <=> ADP + Orthophosphate + (S)-Methylmalonyl-CoA (R01859, EC 6.4.1.3). Catalysed by propionyl-CoA carboxylase alpha subunit: pcca (125978576); propionyl-CoA carboxylase beta subunit: pccb (125981011).
Step 2: (S)-Methylmalonyl-CoA => (R)-Methylmalonyl-CoA. (R)-Methylmalonyl-CoA <=> (S)-Methylmalonyl-CoA (R02765, EC 5.1.99.1). Catalysed by methylmalonyl-CoA/ethylmalonyl-CoA epimerase: mcee (125967491).
Step 3: (R)-Methylmalonyl-CoA <=> Succinyl-CoA (R00833, EC 5.4.99.2). Catalysed by methylmalonyl-CoA mutase: mmut (125989918).

## Photorespiration (module M00532, partly present)
Step 1: D-Ribulose 1,5-bisphosphate => 2-Phosphoglycolate + 3-Phospho-D-glycerate. Reaction R03140. No gene is listed for this step.
Step 2: 2-Phosphoglycolate => Glycolate. 2-Phosphoglycolate + H2O <=> Glycolate + Orthophosphate (R01334, EC 3.1.3.18). Catalysed by phosphoglycolate phosphatase: pgp (125991222).
Step 3: Glycolate + Oxygen <=> Glyoxylate + Hydrogen peroxide (R00475, EC 1.1.3.15). Catalysed by (S)-2-hydroxy-acid oxidase: hao1 (125983063), hao2 (125973252).
Step 4: Hydrogen peroxide => Oxygen. 2 Hydrogen peroxide <=> Oxygen + 2 H2O (R00009, EC 1.11.1.6). Catalysed by catalase: cat (125970374).
Step 5: From the product of step 3: Glyoxylate + L-Glutamate => 2-Oxoglutarate + Glycine. Glycine + 2-Oxoglutarate <=> Glyoxylate + L-Glutamate (R00372, EC 2.6.1.44). Catalysed by alanine-glyoxylate transaminase / serine-glyoxylate transaminase / serine-pyruvate transaminase: agxtb (125985012), agxta (125970725).
* Alternative to step 5: Glyoxylate => Glycine. L-Alanine + Glyoxylate <=> Pyruvate + Glycine (R00369, EC 2.6.1.44). Catalysed by alanine-glyoxylate transaminase / serine-glyoxylate transaminase / serine-pyruvate transaminase: agxtb, agxta.
Step 6: Glycine => L-Serine. 5,10-Methylenetetrahydrofolate + Glycine + H2O <=> Tetrahydrofolate + L-Serine (R00945, EC 2.1.2.1). Catalysed by glycine hydroxymethyltransferase: shmt1 (125983142), shmt2 (125976812).
Step 7: L-Serine + Glyoxylate <=> Hydroxypyruvate + Glycine (R00588, EC 2.6.1.45). Catalysed by alanine-glyoxylate transaminase / serine-glyoxylate transaminase / serine-pyruvate transaminase: agxtb, agxta.
Step 8: Hydroxypyruvate => D-Glycerate. D-Glycerate + NAD+ <=> Hydroxypyruvate + NADH + H+ (R01388, EC 1.1.1.81). Catalysed by glyoxylate/hydroxypyruvate reductase: grhprb (125968571), grhpra (125988945). Alternatively: D-Glycerate + NADP+ <=> Hydroxypyruvate + NADPH + H+ (R01392, EC 1.1.1.79, 1.1.1.81). Catalysed by glyoxylate/hydroxypyruvate reductase: grhprb, grhpra.
Step 9: D-Glycerate => 3-Phospho-D-glycerate. Reaction R01514. No gene is listed for this step.
Step 10: From the product of step 7: Glycine => Ammonia. Glycine + Tetrahydrofolate + NAD+ <=> 5,10-Methylenetetrahydrofolate + Ammonia + CO2 + NADH + H+ (R01221, EC 1.4.1.27). Catalysed by glycine cleavage system P protein (glycine dehydrogenase): gldc (125993980); dihydrolipoyl dehydrogenase: dldh (125970287); glycine cleavage system T protein (aminomethyltransferase): amt (125988410); glycine cleavage system H protein: gcshb (125966811), 125970213.

## Glyoxylate cycle (module M00012, partly present)
Step 1: Acetyl-CoA + Oxaloacetate <=> Citrate. Citrate + CoA <=> Acetyl-CoA + H2O + Oxaloacetate (R00351, EC 2.3.3.1). Catalysed by citrate synthase: cs (125988810).
Step 2: Citrate <=> cis-Aconitate. Citrate <=> cis-Aconitate + H2O (R01325, EC 4.2.1.3). Catalysed by aconitate hydratase: aco1 (125982668), 125984106, aco2 (125991236).
Step 3: cis-Aconitate <=> Isocitrate. Isocitrate <=> cis-Aconitate + H2O (R01900, EC 4.2.1.3). Catalysed by aconitate hydratase: aco1, 125984106, aco2.
Step 4: Isocitrate => Glyoxylate. Reaction R00479. No gene is listed for this step.
Step 5: Acetyl-CoA + Glyoxylate => (S)-Malate. Reaction R00472 or R00473 then R10612. No gene is listed for this step.
Step 6: (S)-Malate <=> Oxaloacetate. (S)-Malate + NAD+ <=> Oxaloacetate + NADH + H+ (R00342, EC 1.1.1.37). Catalysed by malate dehydrogenase: 125969373, mdh1ab (125978072); malate dehydrogenase: mdh2 (125975479).

## Further reactions
* Acetyl-CoA => Acetoacetyl-CoA. 2 Acetyl-CoA <=> CoA + Acetoacetyl-CoA (R00238, EC 2.3.1.9). Catalysed by acetyl-CoA C-acetyltransferase: acat1 (125982696), 125990366.
* (2S)-Ethylmalonyl-CoA <=> (2R)-Ethylmalonyl-CoA (R09979, EC 5.1.99.1). Catalysed by methylmalonyl-CoA/ethylmalonyl-CoA epimerase: mcee.
* Glycolate <=> Glyoxylate. Glycolate + NADP+ <=> Glyoxylate + NADPH + H+ (R00465, EC 1.1.1.79). Catalysed by glyoxylate/hydroxypyruvate reductase: grhprb, grhpra.
* L-Glutamate => L-Glutamine. ATP + L-Glutamate + Ammonia <=> ADP + Orthophosphate + L-Glutamine (R00253, EC 6.3.1.2). Catalysed by glutamine synthetase: glulb (125975521), glula (125984496), 125979352, 125979353.
* Hydroxypyruvate <=> 2-Hydroxy-3-oxopropanoate (R01394, EC 5.3.1.22). Catalysed by hydroxypyruvate isomerase: hyi (125974089).
* D-Glycerate => 2-Phospho-D-glycerate. D-Glycerate + ATP <=> 2-Phospho-D-glycerate + ADP (R08572, EC 2.7.1.165). Catalysed by glycerate 2-kinase: glyctk (125977490).
* Acetate => Acetyl-CoA. ATP + Acetate + CoA <=> AMP + Diphosphate + Acetyl-CoA (R00235, EC 6.2.1.1). Catalysed by acetyl-CoA synthetase: acss2 (125989216), acss1 (125990022).
* 4-Hydroxy-2-oxoglutarate <=> Pyruvate + Glyoxylate (R00470, EC 4.1.3.16). Catalysed by 4-hydroxy-2-oxoglutarate aldolase: hoga1 (125969014).
* N-Formylderivatives => Formate. L-Formylkynurenine + H2O <=> Formate + L-Kynurenine (R01959, EC 3.5.1.9). Catalysed by arylformamidase: afmid (125968623).

## Compounds on the reference map, across all species
Oxygen; CO2; Ammonia; Pyruvate; Acetyl-CoA; L-Glutamate; 2-Oxoglutarate; Hydrogen peroxide; Acetate; Oxaloacetate; Glycine; Succinate; Glyoxylate; Formate; L-Glutamine; L-Serine; Succinyl-CoA; Propanoyl-CoA; Glycerone phosphate; Butanoyl-CoA; (S)-Malate; Citrate; Glycolate; Hydroxypyruvate; 3-Phospho-D-glycerate; Oxalate; D-Glycerate; Glycolaldehyde; Isocitrate; Oxalyl-CoA; Acetoacetyl-CoA; cis-Aconitate; meso-Tartaric acid; 2-Phospho-D-glycerate; (S)-Methylmalonyl-CoA; Formyl-CoA; Crotonoyl-CoA; Pentanoyl-CoA; (R,R)-Tartaric acid; Dihydroxyfumarate; 2-Phosphoglycolate; 4-Hydroxy-2-oxoglutarate; 2-Hydroxy-3-oxopropanoate; D-Ribulose 1,5-bisphosphate; (R)-Methylmalonyl-CoA; Ethylene glycol; Mesaconate; 3-Ethylmalate; 3-Oxalomalate; 3-Propylmalate; Formyl phosphate; 2-Hydroxy-3-oxoadipate; 2-Hydroxy-3-oxosuccinate; trans-2,3-Epoxysuccinate; (R)-3-Hydroxybutanoyl-CoA; L-threo-3-Methylaspartate; L-Malyl-CoA; L-erythro-3-Methylmalyl-CoA; 2-Methylfumaryl-CoA; N-Formylderivatives; (2S)-Ethylmalonyl-CoA; (2S)-Methylsuccinyl-CoA; (2R)-Ethylmalonyl-CoA; D-Ribulose 1-phosphate

## Modules complete in this genome
* Propanoyl-CoA metabolism, propanoyl-CoA => succinyl-CoA (M00741)
* Glycine cleavage system (M00621)

## Related pathways
* Glycolysis / Gluconeogenesis; Citrate cycle (TCA cycle); Pentose phosphate pathway; Ascorbate and aldarate metabolism; Fatty acid degradation; Purine metabolism; Alanine, aspartate and glutamate metabolism; Glycine, serine and threonine metabolism; Pyruvate metabolism; Vitamin B6 metabolism; Nitrogen metabolism
